Pathway: Bacterial secretion system - Desulfobulbus oralis
KEGG pathway deo03070
Organism: Desulfobulbus oralis (Prokaryotes > Bacteria > Thermodesulfobacteriota > Desulfobulbus)
The steps and any description are KEGG's general ones. This genome's genes are matched to them by orthology.
Class: Environmental Information Processing > Membrane transport

Gram-negative bacteria secrete a wide range of proteins whose functions include biogenesis of organelles, such as pilli and flagella, nutrient acquisition, virulence, and efflux of drugs and other toxins. Six distinct secretion systems have been shown to mediate protein export through the inner and outer membranes of Gram-negative bacteria. These pathways are highly conserved throughout the Gram-negative bacterial species. In Gram-positive bacteria, secreted proteins are commonly translocated across the single membrane by the Sec pathway or the two-arginine (Tat) pathway.

## Genes
* CAY53_05965: hypothetical protein [K11003]
* CAY53_00985: hypothetical protein [K11003]
* CAY53_01000: peptidase C39 [K11004]
* CAY53_05960: type I secretion system permease/ATPase [K11004]
* CAY53_06385: type II secretion system protein GspD [K02453]
* CAY53_01500: type II secretion system protein GspF [K02455]
* CAY53_06420: hypothetical protein [K02458]
* CAY53_06410: hypothetical protein [K02460]
* CAY53_06405: hypothetical protein [K02461]
* CAY53_06400: hypothetical protein [K02462]
* CAY53_01890: type II secretion system protein E [K02454; EC 7.4.2.8]
* CAY53_06380: type II secretion system protein GspE [K02454; EC 7.4.2.8]
* CAY53_04015: protein translocase subunit SecDF [K12257]
* CAY53_10825: preprotein translocase subunit SecE [K03073]
* CAY53_10660: preprotein translocase subunit SecY [K03076]
* CAY53_04325: preprotein translocase subunit YajC [K03210]
* CAY53_07575: membrane protein insertase YidC [K03217]
* CAY53_03940: preprotein translocase subunit SecA [K03070; EC 7.4.2.8]
* CAY53_09870: signal recognition particle-docking protein FtsY [K03110]
* CAY53_04035: protein-export chaperone SecB [K03071]
* CAY53_06060: signal recognition particle protein [K03106; EC 3.6.5.4]
* CAY53_07225: twin-arginine translocase TatA/TatE family subunit [K03116]
* CAY53_11620: hypothetical protein [K03117]
* CAY53_11625: twin-arginine translocase subunit TatC [K03118]
* CAY53_04430: preprotein translocase subunit TatC [K03118]
* CAY53_02160: hypothetical protein [K03205; EC 7.4.2.8]
